Drug metabolism - cytochrome P450 in Nocardia aobensis NBRC 100429
Subsystem of 1206720.4 (emmamglass/ProbioticsAndWomensHealth), a genome-scale metabolic model of Nocardia aobensis NBRC 100429. It holds 11 reactions and 28 genes.
The model file names no subsystems; reactions are grouped by the subsystem or pathway that their identifiers have in BiGG, VMH, KEGG or MetaCyc, so a group may be only a fragment of its pathway.
The model names genes by KEGG entries, such as rhi:NGR_c25690. These are probably homologs, not this organism's own genes.

1. 2-phenyl-1,3-propanediol monocarbamate:NAD+ oxidoreductase (rxn11834_c), EC 1.1.1.1
   2-Phenyl-1,3-propanediol monocarbamate + NAD <=> 3-Carbamoyl-2-phenylpropionaldehyde + NADH + H+  (cytosol)
   Genes: rhi:NGR_c25690 or fri:FraEuI1c_4356 or pasa:BAOM_3704 or nfa:NFA_38820 or nno:NONO_c61490 or nno:NONO_c20190 or gta:BCM27_12880 or nno:NONO_c31650 or dsy:DSY3044 or lil:LA_3354 or lpl:lp_0082 or hee:hmeg3_11490 or aswu:HUW51_13725 or bpe:BP0777 or ret:RHE_CH00460 or atu:Atu1595 or esi:Exig_1536 or msm:MSMEG_6616 or svt:SVTN_37385

2. 3-carbamoyl-2-phenylpropionaldehyde:NAD+ oxidoreductase (rxn11835_c), EC 1.2.1.5
   H2O + NAD + 3-Carbamoyl-2-phenylpropionaldehyde <=> 3-Carbamoyl-2-phenylpropionic acid + NADH + 2 H+  (cytosol)
   Genes: rha:RHA1_ro01724

3. 4-hydroxy-5-phenyltetrahydro-1,3-oxazin-2-one:NAD+ oxidoreductase (rxn11838_c), EC 1.1.1.1
   4-Hydroxy-5-phenyltetrahydro-1,3-oxazin-2-one + NAD => 5-Phenyl-1,3-oxazinane-2,4-dione + NADH + H+  (cytosol)
   Genes: rhi:NGR_c25690 or fri:FraEuI1c_4356 or pasa:BAOM_3704 or nfa:NFA_38820 or nno:NONO_c61490 or nno:NONO_c20190 or gta:BCM27_12880 or nno:NONO_c31650 or dsy:DSY3044 or lil:LA_3354 or lpl:lp_0082 or hee:hmeg3_11490 or aswu:HUW51_13725 or bpe:BP0777 or ret:RHE_CH00460 or atu:Atu1595 or esi:Exig_1536 or msm:MSMEG_6616 or svt:SVTN_37385

4. alcophosphamide:NAD+ oxidoreductase (rxn11809_c), EC 1.1.1.1
   Aldophosphamide + NADH + H+ <=> Alcophosphamide + NAD  (cytosol)
   Genes: rhi:NGR_c25690 or fri:FraEuI1c_4356 or pasa:BAOM_3704 or nfa:NFA_38820 or nno:NONO_c61490 or nno:NONO_c20190 or gta:BCM27_12880 or nno:NONO_c31650 or dsy:DSY3044 or lil:LA_3354 or lpl:lp_0082 or hee:hmeg3_11490 or aswu:HUW51_13725 or bpe:BP0777 or ret:RHE_CH00460 or atu:Atu1595 or esi:Exig_1536 or msm:MSMEG_6616 or svt:SVTN_37385

5. Demethylcitalopram:Oxygen Oxidoreductase(Deaminating)(Flavin-Containing) (rxn12039_c), EC 1.4.3.4
   Demethylcitalopram + H2O + O2 => Methanamine + Citalopram aldehyde + H2O2  (cytosol)
   Genes: msa:Mycsm_06308 or gta:BCM27_12910

6. Citalopram:oxygen oxidoreductase(deaminating)(flavin-containing) (rxn12038_c), EC 1.4.3.4
   Citalopram + H2O + O2 <=> (CH3)2NH + H2O2 + Citalopram aldehyde  (cytosol)
   Genes: msa:Mycsm_06308 or gta:BCM27_12910

7. Didemethylcitalopram:Oxygen Oxidoreductase(Deaminating)(Flavin-Containing) (rxn11875_c), EC 1.4.3.4
   Didemethylcitalopram + H2O + O2 => NH3 + H2O2 + Citalopram aldehyde  (cytosol)
   Genes: msa:Mycsm_06308 or gta:BCM27_12910

8. tamoxifen,NADPH:oxygen oxidoreductase (N-oxide-forming) (rxn11794_c), EC 1.14.13.8
   Tamoxifen + NADPH + O2 <=> Tamoxifen N-oxide + H2O + NADP  (cytosol)
   Genes: lbi:LEPBI_I0245

9. 4-Glutathionyl Cyclophosphamide Hydrolase (rxn11808_c), EC 2.5.1.18
   GSH + Aldophosphamide <=> 4-Glutathionyl cyclophosphamide + H2O  (cytosol)
   Genes: app:CAP2UW1_3233 or abs:AZOBR_p1130155 or syr:SynRCC307_0797 or bbt:BBta_6889 or hsi:BOX17_13615

10. carboxyphosphamide:NAD+ oxidoreductase (rxn11810_c), EC 1.2.1.5
   H2O + NAD + Aldophosphamide <=> Carboxyphosphamide + NADH + 2 H+  (cytosol)
   Genes: rha:RHA1_ro01724

11. carboxyphosphamide:NADP+ oxidoreductase (rxn11811_c), EC 1.2.1.5
   H2O + NADP + Aldophosphamide <=> NADPH + 2 H+ + Carboxyphosphamide  (cytosol)
   Genes: rha:RHA1_ro01724

Genes: rhi:NGR_c25690, fri:FraEuI1c_4356, pasa:BAOM_3704, nfa:NFA_38820, nno:NONO_c61490, nno:NONO_c20190, gta:BCM27_12880, nno:NONO_c31650, dsy:DSY3044, lil:LA_3354, lpl:lp_0082, hee:hmeg3_11490, aswu:HUW51_13725, bpe:BP0777, ret:RHE_CH00460, atu:Atu1595, esi:Exig_1536, msm:MSMEG_6616, svt:SVTN_37385, msa:Mycsm_06308, gta:BCM27_12910, lbi:LEPBI_I0245, app:CAP2UW1_3233, abs:AZOBR_p1130155, syr:SynRCC307_0797, bbt:BBta_6889, hsi:BOX17_13615, rha:RHA1_ro01724